AGORA2 Eggerthella lenta CC82BHI2: Starch and sucrose metabolism
Organism: Eggerthella lenta CC82BHI2
3 reactions and 4 genes.

- 2 Sucrose <=> 1F-beta-D-Fructosylsucrose + D-glucose in the cytosol. Sucrose:sucrose 1F-beta-D-fructosyltransferase, encoded by Eggerthella_lenta_CC82BHI2.CDS.3131_CDS or Eggerthella_lenta_CC82BHI2.CDS.3131.
- D-Glucose 6-phosphate + UDPglucose => H+ + alpha,alpha-Trehalose 6-phosphate + UDP in the cytosol. alpha,alpha-trehalose-phosphate synthase (UDP-forming) (EC 2.4.1.15), encoded by Eggerthella_lenta_CC82BHI2.CDS.1937_CDS or Eggerthella_lenta_CC82BHI2.CDS.1937. MetaNetX MNXR69996.
- H2O + alpha,alpha-Trehalose 6-phosphate => phosphate + Trehalose in the cytosol. trehalose-phosphatase (EC 3.1.3.12), encoded by Eggerthella_lenta_CC82BHI2.CDS.1937_CDS or Eggerthella_lenta_CC82BHI2.CDS.1937. MetaNetX MNXR5121.

Genes: Eggerthella_lenta_CC82BHI2.CDS.3131_CDS, Eggerthella_lenta_CC82BHI2.CDS.3131, Eggerthella_lenta_CC82BHI2.CDS.1937_CDS, Eggerthella_lenta_CC82BHI2.CDS.1937